Organism: Psychrobacillus insolitus. Proteins placed by automatic annotation (unreviewed entries).

Sub-pathway: menaquinol from 1,4-dihydroxy-2-naphthoate
Step 1 of 2: 1,4-dihydroxy-2-naphthoate polyprenyltransferase (EC 2.5.1.74). Genes: menA (C7437_11430, A0A2W7M9Z3)
  an all-trans-polyprenyl diphosphate + 1,4-dihydroxy-2-naphthoate + H(+) = a 2-demethylmenaquinol + CO2 + diphosphate [RHEA:26478]
Step 2 of 2: demethylmenaquinone methyltransferase (EC 2.1.1.163). Genes: menG (C7437_101829, A0A2W7MMG2)
  a 2-demethylmenaquinol + S-adenosyl-L-methionine = a menaquinol + S-adenosyl-L-homocysteine + H(+) [RHEA:42640]

Not placed at a step:
Member: o-succinylbenzoate synthase (EC 4.2.1.113). Genes: menC (C7437_10485, A0A2W7MG53)
  (1R,6R)-6-hydroxy-2-succinyl-cyclohexa-2,4-diene-1-carboxylate = 2-succinylbenzoate + H2O [RHEA:10196]
Member: o-succinylbenzoate--CoA ligase (EC 6.2.1.26). Genes: menE (C7437_11425, A0A2W7MBC9)
  2-succinylbenzoate + ATP + CoA = 2-succinylbenzoyl-CoA + AMP + diphosphate [RHEA:17009]
Member: 2-succinyl-5-enolpyruvyl-6-hydroxy-3-cyclohexene-1-carboxylic-acid synthase (EC 2.2.1.9). Genes: menD (C7437_11428, A0A2W7MWC8)
  isochorismate + 2-oxoglutarate + H(+) = 5-enolpyruvoyl-6-hydroxy-2-succinyl-cyclohex-3-ene-1-carboxylate + CO2 [RHEA:25593]
Member: 2-succinyl-6-hydroxy-2,4-cyclohexadiene-1-carboxylate synthase (EC 4.2.99.20). Genes: menH (C7437_11427, A0A2W7M9G6)
  5-enolpyruvoyl-6-hydroxy-2-succinyl-cyclohex-3-ene-1-carboxylate = (1R,6R)-6-hydroxy-2-succinyl-cyclohexa-2,4-diene-1-carboxylate + pyruvate [RHEA:25597]
Member: 1,4-dihydroxy-2-naphthoyl-CoA synthase (EC 4.1.3.36). Genes: menB (C7437_11426, A0A2W7MJD4), menB (C7437_101551, A0A2W7MKA8)
  2-succinylbenzoyl-CoA + H(+) = 1,4-dihydroxy-2-naphthoyl-CoA + H2O [RHEA:26562]

Pathway: menaquinone biosynthesis (quinol/quinone metabolism) in Psychrobacillus insolitus.
